A KEGG organism pathway
Organism: Gemmatimonas aurantiaca (Prokaryotes > Bacteria > Gemmatimonadota > Gemmatimonas)
Projected from a reference pathway through KEGG orthologs, so not all of it need apply to this organism.

Reaction sequence 1 (genes listed for only part of it)
1) D-Glucose 1-phosphate => dTDP-glucose. dTTP + D-Glucose 1-phosphate <=> Diphosphate + dTDP-glucose (R02328, EC 2.7.7.24). Catalysed by glucose-1-phosphate thymidylyltransferase: GAU_2485, GAU_2483.
2) dTDP-glucose => dTDP-4-oxo-6-deoxy-D-glucose. dTDP-glucose <=> dTDP-4-oxo-6-deoxy-D-glucose + H2O (R06513, EC 4.2.1.46). Catalysed by dTDP-glucose 4,6-dehydratase: rmlB (GAU_0589).
3) dTDP-4-oxo-6-deoxy-D-glucose => dTDP-4-dehydro-beta-L-rhamnose. Reaction R06514. No gene is listed for this step.
4) dTDP-4-dehydro-beta-L-rhamnose => dTDP-L-rhamnose. Reaction R02777. No gene is listed for this step.

Compounds on the reference map, across all species
D-Glucose 1-phosphate; dTDP-4-dehydro-beta-L-rhamnose; dTDP-glucose; dTDP-6-deoxy-beta-L-talose; dTDP-L-rhamnose; dTDP-4-amino-4,6-dideoxy-D-glucose; dTDP-D-glucuronate; dTDP-3,4-dioxo-2,6-dideoxy-D-glucose; dTDP-D-fucose; dTDP-4-dimethylamino-4,6-dideoxy-5-C-methyl-D-allose; dTDP-4-oxo-5-C-methyl-L-rhamnose; dTDP-4-amino-4,6-dideoxy-5-C-methyl-D-allose; dTDP-4-oxo-6-deoxy-D-glucose; dTDP-3-oxo-6-deoxy-D-glucose; dTDP-3-oxo-4,6-dideoxy-D-glucose; dTDP-3-amino-3,4,6-trideoxy-D-glucose; dTDP-D-desosamine; dTDP-6-deoxy-D-allose; dTDP-3-methyl-4-oxo-2,6-dideoxy-L-allose; dTDP-L-mycarose; Maltol; dTDP-L-megosamine; dTDP-L-olivose; dTDP-L-oleandrose; dTDP-4-oxo-2,6-dideoxy-D-glucose; dTDP-3-amino-3,6-dideoxy-D-glucose; dTDP-4-oxo-6-deoxy-D-allose; dTDP-4-oxo-2,6-dideoxy-L-mannose; dTDP-4-oxo-2,6-dideoxy-D-allose; dTDP-D-mycaminose; dTDP-3-amino-2,3,6-trideoxy-4-keto-D-glucose; dTDP-5-dimethyl-L-lyxose; dTDP-3-oxo-2,6-dideoxy-D-glucose; dTDP-2,6-dideoxy-D-kanosamine; dTDP-D-angolosamine; dTDP-4-oxo-2,3,6-trideoxy-D-glucose; dTDP-4-amino-2,3,4,6-tetradeoxy-D-glucose; dTDP-D-forosamine; dTDP-3-methyl-4-oxo-2,6-dideoxy-D-glucose; dTDP-3-amino-3,6-dideoxy-alpha-D-galactopyranose; dTDP-3-dimethylamino-3,6-dideoxy-alpha-D-galactopyranose; dTDP-3-dehydro-6-deoxy-alpha-D-galactopyranose; dTDP-3-acetamido-3,6-dideoxy-alpha-D-galactopyranose; dTDP-alpha-D-fucofuranose; dTDP-3-O-methyl-4-oxo-2,6-dideoxy-L-mannose; dTDP-3-N,N-dimethylamino-2,3,6-trideoxy-4-keto-D-glucose; dTDP-3-N,N-dimethylamino-4-oxo-2,3,6-trideoxy-L-allose; dTDP-4-hydroxyamino-4,6-dideoxy-alpha-D-glucose; dTDP-4-deoxy-4-thio-alpha-D-digitoxose; dTDP-3-O-methyl-beta-L-rhamnose; dTDP-4-oxo-alpha-D-xylose; dTDP-4-oxo-2-deoxy-alpha-D-pentos-2-ene; dTDP-4-oxo-2-deoxy-beta-L-xylose; dTDP-4-amino-2,4-dideoxy-beta-L-xylose; dTDP-4-methylamino-2,4-dideoxy-beta-L-xylose; dTDP-4-ethylamino-3-O-methyl-2,4-dideoxy-L-threo-pentopyranose; dTDP-3-methyl-4-oxo-alpha-D-ribopyranose; dTDP-madurosamine

Name of this pathway: Polyketide sugar unit biosynthesis - Gemmatimonas aurantiaca
KEGG pathway gau00523
Class: Metabolism > Metabolism of terpenoids and polyketides

Related pathways
Novobiocin biosynthesis; Amino sugar and nucleotide sugar metabolism; Streptomycin biosynthesis
